A KEGG organism pathway
Organism: Xanthomonas sp. SS (Prokaryotes > Bacteria > other Gammaproteobacteria > Xanthomonas)
Derived from the reference map by orthology, which does not show that the pathway is active here.

[Genes]
  HEP74_00035: Ku protein [K10979]
  HEP74_00036: DNA ligase

The pathway described above: Non-homologous end-joining - Xanthomonas sp. SS
KEGG pathway xas03450
Class: Genetic Information Processing > Replication and repair
